Clusters of the STRING functional association network
Organism: Bacillus glycinifermentans

Mixed, incl. Motif C-terminal to PAS motifs (likely to contribute to PAS structural domain), and Activator: BGLY_1001, kinE, kinD, kinA, kinC, spo0A, spo0F
Mixed, incl. Transcriptional regulatory protein, C terminal, and His Kinase A (phosphoacceptor) domain: bcrB, bcrA, bacS, bacT, BGLY_4115, BGLY_4116, BGLY_4117, BGLY_4118, yxdK, yxdJ1, mrsE, mrsG, BGLY_4559, BGLY_4560, mrsR2, mrsK2, BGLY_4655, BGLY_4656, BGLY_4657, yxdJ2
Mixed, incl. OmpR/PhoB-type DNA-binding domain, and ABC transporter permease protein, BceB-type: yxdK, yxdJ1, BGLY_4655, BGLY_4656, BGLY_4657, yxdJ2
Mixed, incl. ABC-2 family transporter protein, and Protein autophosphorylation: mrsE, mrsG, BGLY_4559, BGLY_4560, mrsR2, mrsK2
Mixed, incl. ABC-2 family transporter protein, and OmpR/PhoB-type DNA-binding domain: spaF, spaE, spaG, spaR, spaK
Mixed, incl. Regulatory protein YycH/YycI , domain 2, and tRNA 3-trailer cleavage: rlmH, BGLY_4692, BGLY_4693, BGLY_4694, BGLY_4695, BGLY_4696, yycJ, BGLY_4699, BGLY_4700, yycG, yycF, BGLY_4703
Mixed, incl. Alpha/beta knot methyltransferases, and DNA-directed RNA polymerase: rlmH, BGLY_4692, BGLY_4693, BGLY_4694, BGLY_4695, BGLY_4696
Homologous recombination, and ATP-dependent activity, acting on DNA: dnaN, BGLY_0003, recF, gyrB, gyrA, dnaX, holB, mfd, BGLY_0206, topB, pcrA, ligA, BGLY_0739, addB, addA, sbcD, BGLY_1187, yjcD, BGLY_1500, BGLY_1502, recG, topA, polC, BGLY_2042, yorL1, yorL2, recA, mutS, mutL, parE, parC, BGLY_2412, BGLY_2413, BGLY_2414, BGLY_2415, recQ, ypcP, dinB1, dnaG, holA, recJ, tgt, queA, BGLY_3225, ruvB, ruvA, uvrC, mutM, polA, dnaE, BGLY_3922, BGLY_3972, uvrA, uvrB, ywpH, dnaC, ssbA
Mixed, incl. Mismatch repair, and SOS response: dnaN, BGLY_0003, recF, gyrB, gyrA, dnaX, holB, mfd, BGLY_0206, topB, pcrA, ligA, BGLY_0739, addB, addA, sbcD, BGLY_1187, yjcD, BGLY_1500, recG, topA, polC, BGLY_2042, yorL1, yorL2, recA, mutS, mutL, parE, parC, BGLY_2412, BGLY_2413, BGLY_2414, BGLY_2415, recQ, ypcP, dinB1, dnaG, holA, recJ, uvrC, mutM, polA, dnaE, BGLY_3922, BGLY_3972, uvrA, uvrB, ywpH, dnaC, ssbA
Regulatory protein YycH/YycI , domain 2, and tRNA 3-trailer cleavage: yycJ, BGLY_4699, BGLY_4700, yycG, yycF
Mismatch repair, and ATP-dependent activity, acting on DNA: dnaN, BGLY_0003, recF, gyrB, gyrA, dnaX, holB, topB, pcrA, ligA, BGLY_0739, addB, addA, sbcD, BGLY_1187, yjcD, BGLY_1500, recG, topA, polC, BGLY_2042, yorL1, yorL2, recA, mutS, mutL, parE, parC, recQ, ypcP, dinB1, dnaG, holA, recJ, mutM, polA, dnaE, BGLY_3922, BGLY_3972, ywpH, dnaC, ssbA
Mixed, incl. FtsX-like permease family, and MacB, ATP-binding domain: BGLY_0790, yflS, BGLY_0793, BGLY_0794, BGLY_0795, BGLY_0796, BGLY_1638, yknU, yknV, BGLY_1641, BGLY_1642, yknY, yknZ, BGLY_1645, BGLY_2623, BGLY_2624, ytrF, ytrE, BGLY_3586, ytrB, ytrA, BGLY_3589, BGLY_3590, BGLY_3591, mraW, gltP
Mixed, incl. FtsX-like permease family, and Yip1 domain: BGLY_0790, yflS, BGLY_0793, BGLY_0794, BGLY_0795, BGLY_0796, BGLY_1638, yknU, yknV, BGLY_1641, BGLY_1642, yknY, yknZ, BGLY_1645, BGLY_2623, BGLY_2624
Mixed, incl. Yip1 domain, and Biotin-lipoyl like: yknU, yknV, BGLY_1641, BGLY_1642, yknY, yknZ
Mismatch repair, and DNA/RNA polymerase superfamily: dnaN, dnaX, holB, topB, pcrA, ligA, BGLY_0739, yjcD, BGLY_1500, recG, topA, polC, BGLY_2042, yorL1, yorL2, recA, mutS, mutL, recQ, ypcP, dinB1, dnaG, holA, recJ, mutM, polA, dnaE, BGLY_3922, BGLY_3972, ywpH, dnaC, ssbA
Mixed, incl. Citrate carrier CitT-related, and MacB, ATP-binding domain: yflS, BGLY_0793, BGLY_0794, BGLY_0795, BGLY_0796
Homologous recombination, and Topoisomerases, DnaG-type primases, OLD family nucleases and RecR proteins: dnaN, dnaX, holB, topB, BGLY_1500, recG, topA, polC, BGLY_2042, yorL1, yorL2, mutS, mutL, recQ, ypcP, dnaG, holA, recJ, mutM, polA, dnaE, ywpH, dnaC, ssbA
Mixed, incl. Methyltransferase domain, and MacB-like periplasmic core domain: ytrF, ytrE, BGLY_3586, ytrB, ytrA, BGLY_3589, BGLY_3590, BGLY_3591, mraW, gltP
Mixed, incl. MacB-like periplasmic core domain, and ABC transporter, lipoprotein release, LolD-like: ytrF, ytrE, BGLY_3586, ytrB, ytrA
Mixed, incl. 3-5 exonuclease, and DNA topoisomerase, type IA: topB, BGLY_1500, topA, mutS, mutL, recQ, ypcP, mutM, polA, ywpH, ssbA
Mixed, incl. Helix_turn_helix, Lux Regulon, and Histidine kinase: BGLY_1025, BGLY_1026, BGLY_1027, BGLY_1028, yhcZ, azr1, azr2, BGLY_3075, BGLY_3076, comA, BGLY_3741, BGLY_3742, comQ, degQ, liaR, liaS, liaF, BGLY_3889, liaH, BGLY_3891, BGLY_4057, BGLY_4058, yxjL, BGLY_4060, BGLY_4061, degU, degS, BGLY_4408, BGLY_4409, yfiL, BGLY_4411, yfiK, BGLY_4413, ywdJ, BGLY_4415, ung, ywdF, BGLY_4682, BGLY_4683, BGLY_4684, yvfR, BGLY_4686, BGLY_4687, yvfU
Mixed, incl. Helix_turn_helix, Lux Regulon, and Histidine kinase: BGLY_1025, BGLY_1026, BGLY_1027, BGLY_1028, yhcZ, azr1, azr2, BGLY_3075, BGLY_3076, comA, BGLY_3741, BGLY_3742, comQ, degQ, liaR, liaS, liaF, BGLY_3889, liaH, BGLY_3891, BGLY_4057, BGLY_4058, yxjL, BGLY_4060, BGLY_4061, degU, degS, BGLY_4682, BGLY_4683, BGLY_4684, yvfR, BGLY_4686, BGLY_4687, yvfU
Mixed, incl. Helix_turn_helix, Lux Regulon, and Histidine kinase: BGLY_3075, BGLY_3076, comA, BGLY_3741, BGLY_3742, comQ, degQ, liaR, liaS, liaF, BGLY_3889, liaH, BGLY_3891, BGLY_4057, BGLY_4058, yxjL, BGLY_4060, BGLY_4061, degU, degS, BGLY_4682, BGLY_4683, BGLY_4684, yvfR, BGLY_4686, BGLY_4687, yvfU
Mixed, incl. Helix_turn_helix, Lux Regulon, and Histidine kinase: BGLY_3075, BGLY_3076, comA, BGLY_3741, BGLY_3742, comQ, degQ, liaR, liaS, liaF, BGLY_3889, liaH, BGLY_3891, BGLY_4057, BGLY_4058, yxjL, BGLY_4060, BGLY_4061, degU, degS
Mixed, incl. Helix_turn_helix, Lux Regulon, and Histidine kinase: BGLY_3075, BGLY_3076, comA, BGLY_3741, BGLY_3742, comQ, degQ, liaR, liaS, liaF, BGLY_3889, liaH, BGLY_3891, degU, degS
Mixed, incl. Putative adhesin, and Signal transduction histidine kinase, subgroup 3, dimerisation and phosphoacceptor domain: liaR, liaS, liaF, BGLY_3889, liaH, BGLY_3891
3-5 exonuclease, and Mismatched DNA binding: BGLY_1500, mutS, mutL, ypcP, mutM, polA
Mixed, incl. Polyprenyl synthetase, and Positive regulation of single-species biofilm formation: comA, BGLY_3741, BGLY_3742, comQ, degQ
Mixed, incl. CcdC protein, and Histidine kinase: BGLY_4057, BGLY_4058, yxjL, BGLY_4060, BGLY_4061
Mixed, incl. GIY-YIG endonuclease, and ABC-2 transporter: BGLY_4682, BGLY_4683, BGLY_4684, yvfR, BGLY_4686, BGLY_4687, yvfU
Mixed, incl. Alkanesulfonate catabolic process, and Domain present in phytochromes and cGMP-specific phosphodiesterases.: BGLY_1025, BGLY_1026, BGLY_1027, BGLY_1028, yhcZ, azr1, azr2
Mixed, incl. ABC-2 transporter, and Xanthine transport: BGLY_4408, BGLY_4409, yfiL, BGLY_4411, yfiK, BGLY_4413, ywdJ, BGLY_4415, ung, ywdF
Mixed, incl. Xanthine transport, and Base-excision repair: BGLY_4413, ywdJ, BGLY_4415, ung, ywdF
ABC-2 transporter, and Domain of unknown function (DUF4162): BGLY_4408, BGLY_4409, yfiL, BGLY_4411, yfiK
Mixed, incl. Single cache domain 3, and Signal transduction response regulator, citrate/malate metabolism: BGLY_0550, BGLY_0551, BGLY_0552, dctA, BGLY_0554, BGLY_0555, ydbJ, BGLY_0557, BGLY_0558, citM, BGLY_0629, BGLY_0630, yflP, citT, citS, malK, malR, maeN, cimH
Mixed, incl. Citrate transport, and Single cache domain 3: citM, BGLY_0629, BGLY_0630, yflP, citT, citS
Mixed, incl. Dicarboxylic acid transport, and AI-2E family transporter: BGLY_0554, BGLY_0555, ydbJ, BGLY_0557, BGLY_0558
DNA topoisomerase, type IA, and Single-stranded DNA-binding protein: topB, topA, recQ, ywpH, ssbA
Mixed, incl. Bacteriocin metabolic process, and Response to bacterium: BGLY_0262, BGLY_0263, BGLY_0264, BGLY_0265, BGLY_0266, BGLY_0267, BGLY_0268, BGLY_4538, BGLY_4539, BGLY_4540, BGLY_4541, BGLY_4543, BGLY_4545
Bacteriocin metabolic process: BGLY_0263, BGLY_0264, BGLY_0265, BGLY_0266, BGLY_0267, BGLY_0268
